MapMan bin: Cell cycle organisation > organellar DNA replication > DNA gyrase complex
Species: Oryza sativa Kitaake
Database: MapMan bin assignment (PLAZA 5.0)
Identifier: 13.5.3
Parent bin: Cell cycle organisation > organellar DNA replication
Child terms with annotated genes: Cell cycle organisation > organellar DNA replication > DNA gyrase complex > subunit A (1); Cell cycle organisation > organellar DNA replication > DNA gyrase complex > subunit B (1)

Cell cycle organisation > organellar DNA replication > DNA gyrase complex > subunit A (1):
- OsKitaake03g387600

Cell cycle organisation > organellar DNA replication > DNA gyrase complex > subunit B (1):
OsKitaake01g120200
